Carbapenem biosynthesis - Rhodobiaceae bacterium SMS8
KEGG pathway rbs00332
Organism: Rhodobiaceae bacterium SMS8 (Prokaryotes > Bacteria > Alphaproteobacteria > unclassified Rhodobiaceae)
Derived from the reference map by orthology, which does not show that the pathway is active here.
Only part of this genome's gene assignments is listed here.
Class: Metabolism > Biosynthesis of other secondary metabolites

Reactions:
L-Glutamate => L-Glutamyl 5-phosphate. ATP + L-Glutamate <=> ADP + L-Glutamyl 5-phosphate (R00239, EC 2.7.2.11). Catalysed by glutamate 5-kinase: proB (RHODOSMS8_02811).
L-Glutamyl 5-phosphate => L-Glutamate 5-semialdehyde. L-Glutamate 5-semialdehyde + Orthophosphate + NADP+ <=> L-Glutamyl 5-phosphate + NADPH + H+ (R03313, EC 1.2.1.41). Catalysed by glutamate-5-semialdehyde dehydrogenase: proA (RHODOSMS8_02812).
